Organism: Triticum aestivum
Source: MapMan bin assignment (PLAZA 5.0)

Component RPL3 (6):
- LOC123091434 (60S ribosomal protein L3)
- LOC123096408 (60S ribosomal protein L3)
- LOC123102827 (60S ribosomal protein L3)
- LOC123111046 (60S ribosomal protein L3)
- LOC123120076 (60S ribosomal protein L3)
- LOC543049 (60S ribosomal protein L3)

Component RPL10a (9):
LOC123165124, LOC123071494, LOC123090526, LOC123062677, LOC606334, LOC123079832, TraesCS4A03G0768100, LOC123095587, LOC123155974

Component RPL11 (5):
LOC123041764, LOC123069149, LOC123115714, LOC542919, LOC606335

Component RPL12 (6):
LOC123046594, TraesCS6B03G0851200, LOC123190327, LOC123128089, LOC123145177, LOC123054463

Component RPL13 (6):
- LOC123131777 (60S ribosomal protein L13-1)
- LOC123135654 (60S ribosomal protein L13-1)
- LOC123147139 (60S ribosomal protein L13-1)
- LOC123162399 (60S ribosomal protein L13-1)
- LOC123165450 (60S ribosomal protein L13-1)
- LOC542943 (60S ribosomal protein L13-1)

Component RPL13a (6):
LOC123045117, LOC123052954, LOC123113362, LOC123122875, LOC123188847, LOC606336

Component RPL14 (6):
LOC123046122, LOC123054002, LOC123127734, LOC123137513, LOC123144859, LOC123189892

Component RPL15 (6):
- LOC123044931 (60S ribosomal protein L15-2)
- LOC542901 (60S ribosomal protein L15-2)
- LOC123111433 (60S ribosomal protein L15-2)
- LOC123103245 (60S ribosomal protein L15-2)
- LOC123188481 (60S ribosomal protein L15-2)
- LOC123120555 (60S ribosomal protein L15-2)

Component RPL17 (6):
LOC123103375, LOC123111568, LOC123120900, LOC123151755, LOC123156995, LOC123165644

Component RPL18 (8):
- LOC123051577 (60S ribosomal protein L18-2)
- LOC123092186 (60S ribosomal protein L18-3)
- LOC123097517 (60S ribosomal protein L18-3)
- LOC123191740 (60S ribosomal protein L18-2)
- LOC123113585 (60S ribosomal protein L18-2)
- LOC606337 (60S ribosomal protein L18-2)
- LOC123187508 (60S ribosomal protein L18-2)
- LOC123043719 (60S ribosomal protein L18-2)

Component RPL18a (8):
- LOC123061720 (60S ribosomal protein L18a)
- LOC123068405 (60S ribosomal protein L18a)
- LOC123070306 (60S ribosomal protein L18a)
- LOC123078757 (60S ribosomal protein L18a)
- LOC123146086 (60S ribosomal protein L18a)
- LOC123183122 (60S ribosomal protein L18a)
- TraesCS3A03G0725500
- TraesCS4D03G0690400

Component RPL4 (7):
- LOC123064547 (60S ribosomal protein L4-1)
- LOC123105403 (60S ribosomal protein L4-1)
- LOC123113676 (60S ribosomal protein L4-1)
- LOC123123195 (60S ribosomal protein L4-1)
- LOC123133840 (60S ribosomal protein L4-1)
- LOC123182079 (60S ribosomal protein L4-1)
- TraesCS2A03G0612000

Component RPL19 (8):
LOC123085816 LOC123187503 LOC123043582 LOC123097525 LOC123187394 LOC543436 LOC123051572 LOC123051453

Component RPL21 (6):
LOC123044938, LOC123120178, LOC542913, LOC100682485, LOC123180979, LOC123098986

Component RPL22 (6):
LOC123043723, LOC123051581, LOC123187517, LOC123170475, LOC123158034, LOC123147889

Component RPL23 (9):
LOC123093708 LOC542934 TraesCS7B03G0529600 LOC123105893 LOC123180988 LOC123139698 LOC123098957 LOC123120333 LOC123045041

Component RPL23a (3):
- LOC123045935 (60S ribosomal protein L23A)
- LOC123189664 (60S ribosomal protein L23A)
- LOC123053802 (60S ribosomal protein L23A)

Component RPL24 (2):
LOC123102119, LOC123119300

Component RPL26 (3):
- LOC123077703 (60S ribosomal protein L26-1)
- LOC123060594 (60S ribosomal protein L26-1)
- LOC123069181 (60S ribosomal protein L26-1)

Component RPL27 (5):
LOC123149609 LOC123147728 LOC123158964 LOC123165250 LOC123157011

Component RPL27a (3):
LOC123187969 LOC123052112 LOC123044234

Component RPL28 (18):
- LOC123061763 (60S ribosomal protein L28-1)
- LOC123142637 (uncharacterized LOC123142637)
- LOC123102707 (60S ribosomal protein L28-1)
- TraesCS6A03G0605700
- LOC123142950 (60S ribosomal protein L28-1-like)
- LOC123156978 (60S ribosomal protein L28-2-like)
- LOC123065360 (60S ribosomal protein L28-1)
- TraesCS1A03G0566700
- LOC123080755 (60S ribosomal protein L28-2)
- LOC123158121 (60S ribosomal protein L28-1-like)
- LOC123126230 (60S ribosomal protein L28-1-like)
- LOC123182833 (60S ribosomal protein L28-1)
- LOC123055331 (60S ribosomal protein L28-1)
- LOC123067851 (60S ribosomal protein L28-1-like)
- TraesCS1B03G0321400
- LOC123058845 (60S ribosomal protein L28-1-like)
- LOC123078860 (60S ribosomal protein L28-1)
- LOC123070417 (60S ribosomal protein L28-1)

Component RPL5 (5):
LOC123045417 LOC123189163 LOC123104893 LOC100873128 LOC123113181

Component RPL29 (2):
LOC123129241, LOC123181738

Component RPL30 (8):
LOC123060527 LOC123061096 LOC123078172 LOC123137550 LOC123165613 LOC542915 LOC606338 TraesCS3B03G0527400

Component RPL31 (5):
LOC123138015, LOC123145304, LOC123151160, LOC123159620, LOC123166385

Component RPL32 (12):
- LOC123104260 (60S ribosomal protein L32-1)
- LOC123104263 (60S ribosomal protein L32-1)
- LOC123112524 (60S ribosomal protein L32-1)
- LOC123112526 (60S ribosomal protein L32-1)
- LOC123122026 (60S ribosomal protein L32-1)
- LOC123122029 (60S ribosomal protein L32-1)
- LOC123151619 (60S ribosomal protein L32-1)
- LOC123155817 (60S ribosomal protein L32-1)
- LOC123161902 (60S ribosomal protein L32-1)
- LOC123167861 (60S ribosomal protein L32-1)
- TraesCS7A03G0589300
- TraesCS7D03G0582900

Component RPL34 (9):
LOC123165465, LOC123053538, LOC123189432, LOC123112126, LOC123045663, LOC606339, LOC123157216, LOC123103894, LOC123121695

Component RPL35 (3):
LOC123045266 LOC123053102 LOC123189008

Component RPL35a (11):
- LOC123148862 (60S ribosomal protein L35a-1)
- LOC123067646 (60S ribosomal protein L35a-1-like)
- TraesCS6A03G0508100
- LOC123144805 (60S ribosomal protein L35a-1)
- LOC123183000 (60S ribosomal protein L35a-1)
- LOC123067279 (60S ribosomal protein L35a-1)
- LOC123165709 (60S ribosomal protein L35a-1)
- LOC123145807 (60S ribosomal protein L35a-1)
- TraesCS4A03G0729400
- LOC123156783 (60S ribosomal protein L35a-1)
- LOC123138742 (60S ribosomal protein L35a-1)

Component RPL36 (10):
LOC123062541 TraesCS5D03G1081400 LOC123079702 LOC123071373 LOC123119338 LOC123059066 LOC123182264 LOC123135971 LOC123110305 LOC606332

Component RPL36a (11):
- LOC123105270 (60S ribosomal protein L36a)
- LOC123165071 (60S ribosomal protein L36a)
- TraesCS5B03G0809500
- LOC123149015 (60S ribosomal protein L36a)
- LOC123113525 (60S ribosomal protein L36a)
- LOC123149016 (60S ribosomal protein L36a)
- LOC123052533 (60S ribosomal protein L36a)
- LOC123104543 (60S ribosomal protein L36a)
- LOC123044656 (60S ribosomal protein L36a)
- LOC123122301 (60S ribosomal protein L36a)
- LOC123123063 (60S ribosomal protein L36a)

Component RPL37 (4):
LOC123143102, LOC123135524, LOC123139703, LOC123128954

Component RPL6 (5):
LOC123127548, LOC123137160, LOC123137206, LOC123144665, LOC606333

Component RPL37a (8):
LOC123061882, LOC123067486, LOC123070576, LOC123078978, LOC123145049, LOC123147730, LOC123167100, LOC123183015

Component RPL38 (4):
LOC123063571 LOC123066160 LOC123072702 TraesCS3D03G1145800

Component RPL39 (5):
LOC123128785 LOC123139148 LOC123145928 LOC123150917 LOC123167131

Component RPL40 (42):
- LOC123039392 (ubiquitin-like)
- LOC123039393 (ubiquitin-60S ribosomal protein L40-1-like)
- LOC123042080 (ubiquitin)
- LOC123046716 (ubiquitin)
- LOC123054568 (ubiquitin)
- LOC123054569 (ubiquitin)
- LOC123054571 (ubiquitin)
- LOC123055371 (ubiquitin)
- LOC123085241 (ubiquitin-60S ribosomal protein L40-1)
- LOC123087401 (ubiquitin-60S ribosomal protein L40-1)
- LOC123090518 (ubiquitin-60S ribosomal protein L40-1)
- LOC123092234 (ubiquitin)
- LOC123092703 (ubiquitin)
- LOC123092704 (ubiquitin)
- LOC123092859 (ubiquitin-60S ribosomal protein L40-1)
- LOC123095583 (ubiquitin-60S ribosomal protein L40-1)
- LOC123098001 (ubiquitin)
- LOC123098002 (ubiquitin-like)
- LOC123098143 (ubiquitin-60S ribosomal protein L40-1)
- LOC123103552 (ubiquitin)
- LOC123111762 (ubiquitin)
- LOC123112375 (ubiquitin)
- LOC123121327 (ubiquitin)
- LOC123121900 (ubiquitin)
- LOC123130460 (ubiquitin)
- LOC123133952 (ubiquitin-60S ribosomal protein L40)
- LOC123138269 (ubiquitin-60S ribosomal protein L40)
- LOC123144061 (ubiquitin)
- LOC123154721 (ubiquitin-like)
- LOC123160469 (ubiquitin-like)
- LOC123160470 (ubiquitin-like)
- LOC123168513 (ubiquitin)
- LOC123168514 (ubiquitin)
- LOC123169239 (ubiquitin)
- LOC123190426 (ubiquitin-60S ribosomal protein L40-1)
- LOC123190428 (ubiquitin)
- LOC123190429 (ubiquitin)
- LOC123190433 (ubiquitin)
- TraesCS2D03G1024700
- TraesCS2D03G1025000
- TraesCS4A03G0176200
- TraesCS4A03G0176700

Component RPP0 (6):
- LOC123094610 (60S acidic ribosomal protein P0-like)
- LOC123099696 (60S acidic ribosomal protein P0-like)
- LOC123147454 (60S acidic ribosomal protein P0)
- LOC123155917 (60S acidic ribosomal protein P0)
- LOC123162195 (60S acidic ribosomal protein P0)
- LOC123169837 (60S acidic ribosomal protein P0)

Component RPP1 (3):
LOC123156517, LOC123164840, LOC606341

Component RPP2 (8):
- LOC542900 (60S acidic ribosomal protein P2A)
- LOC123045396 (60S acidic ribosomal protein P2A)
- LOC123135098 (60S acidic ribosomal protein P2B)
- LOC123156814 (60S acidic ribosomal protein P2A)
- LOC123189145 (60S acidic ribosomal protein P2A)
- LOC123058077 (60S acidic ribosomal protein P2B)
- LOC542908 (60S acidic ribosomal protein P2B)
- LOC123164737 (60S acidic ribosomal protein P2A-like)

Component RPP3 (3):
LOC123148639, LOC123157814, LOC123165277

Component RPL7 (9):
- LOC123046525 (60S ribosomal protein L7-2)
- LOC123105504 (60S ribosomal protein L7-2)
- LOC123113810 (60S ribosomal protein L7-2)
- LOC123123313 (60S ribosomal protein L7-2)
- LOC123152152 (60S ribosomal protein L7-2)
- LOC123160802 (60S ribosomal protein L7-2)
- LOC123170310 (60S ribosomal protein L7-2)
- LOC123190261 (60S ribosomal protein L7-2)
- LOC606394 (60S ribosomal protein L7-2)

Component RPL7a (5):
LOC123157335, LOC123165056, LOC123122084, LOC123104319, LOC123151875

Component RPL8 (9):
LOC123086412 LOC123089272 LOC123091632 LOC123096539 LOC123098674 LOC123102523 LOC123110702 LOC123119711 TraesCS4A03G0012600

Component RPL9 (10):
LOC123059770, LOC123064314, LOC123068185, LOC123068189, LOC123068231, LOC123076737, LOC123076739, LOC123088496, LOC123149033, LOC123164708

Component RPL10 (8):
TraesCS4B03G0246400, LOC123094848, TraesCS4D03G0209000, LOC542899, LOC123114235, LOC123086561, LOC123099935, LOC123039953

MapMan bin: Protein biosynthesis > ribosome biogenesis > large ribosomal subunit (LSU) > LSU proteome
Identifier: 17.1.2.1
Parent bin: Protein biosynthesis > ribosome biogenesis > large ribosomal subunit (LSU)
Child terms with annotated genes: Protein biosynthesis > ribosome biogenesis > large ribosomal subunit (LSU) > LSU proteome > component RPL3 (6); Protein biosynthesis > ribosome biogenesis > large ribosomal subunit (LSU) > LSU proteome > component RPL10a (9); Protein biosynthesis > ribosome biogenesis > large ribosomal subunit (LSU) > LSU proteome > component RPL11 (5); Protein biosynthesis > ribosome biogenesis > large ribosomal subunit (LSU) > LSU proteome > component RPL12 (6); Protein biosynthesis > ribosome biogenesis > large ribosomal subunit (LSU) > LSU proteome > component RPL13 (6); Protein biosynthesis > ribosome biogenesis > large ribosomal subunit (LSU) > LSU proteome > component RPL13a (6); Protein biosynthesis > ribosome biogenesis > large ribosomal subunit (LSU) > LSU proteome > component RPL14 (6); Protein biosynthesis > ribosome biogenesis > large ribosomal subunit (LSU) > LSU proteome > component RPL15 (6); Protein biosynthesis > ribosome biogenesis > large ribosomal subunit (LSU) > LSU proteome > component RPL17 (6); Protein biosynthesis > ribosome biogenesis > large ribosomal subunit (LSU) > LSU proteome > component RPL18 (8); Protein biosynthesis > ribosome biogenesis > large ribosomal subunit (LSU) > LSU proteome > component RPL18a (8); Protein biosynthesis > ribosome biogenesis > large ribosomal subunit (LSU) > LSU proteome > component RPL4 (7); Protein biosynthesis > ribosome biogenesis > large ribosomal subunit (LSU) > LSU proteome > component RPL19 (8); Protein biosynthesis > ribosome biogenesis > large ribosomal subunit (LSU) > LSU proteome > component RPL21 (6); Protein biosynthesis > ribosome biogenesis > large ribosomal subunit (LSU) > LSU proteome > component RPL22 (6); Protein biosynthesis > ribosome biogenesis > large ribosomal subunit (LSU) > LSU proteome > component RPL23 (9); Protein biosynthesis > ribosome biogenesis > large ribosomal subunit (LSU) > LSU proteome > component RPL23a (3); Protein biosynthesis > ribosome biogenesis > large ribosomal subunit (LSU) > LSU proteome > component RPL24 (2); Protein biosynthesis > ribosome biogenesis > large ribosomal subunit (LSU) > LSU proteome > component RPL26 (3); Protein biosynthesis > ribosome biogenesis > large ribosomal subunit (LSU) > LSU proteome > component RPL27 (5); Protein biosynthesis > ribosome biogenesis > large ribosomal subunit (LSU) > LSU proteome > component RPL27a (3); Protein biosynthesis > ribosome biogenesis > large ribosomal subunit (LSU) > LSU proteome > component RPL28 (18); Protein biosynthesis > ribosome biogenesis > large ribosomal subunit (LSU) > LSU proteome > component RPL5 (5); Protein biosynthesis > ribosome biogenesis > large ribosomal subunit (LSU) > LSU proteome > component RPL29 (2); Protein biosynthesis > ribosome biogenesis > large ribosomal subunit (LSU) > LSU proteome > component RPL30 (8); Protein biosynthesis > ribosome biogenesis > large ribosomal subunit (LSU) > LSU proteome > component RPL31 (5); Protein biosynthesis > ribosome biogenesis > large ribosomal subunit (LSU) > LSU proteome > component RPL32 (12); Protein biosynthesis > ribosome biogenesis > large ribosomal subunit (LSU) > LSU proteome > component RPL34 (9); Protein biosynthesis > ribosome biogenesis > large ribosomal subunit (LSU) > LSU proteome > component RPL35 (3); Protein biosynthesis > ribosome biogenesis > large ribosomal subunit (LSU) > LSU proteome > component RPL35a (11); Protein biosynthesis > ribosome biogenesis > large ribosomal subunit (LSU) > LSU proteome > component RPL36 (10); Protein biosynthesis > ribosome biogenesis > large ribosomal subunit (LSU) > LSU proteome > component RPL36a (11); Protein biosynthesis > ribosome biogenesis > large ribosomal subunit (LSU) > LSU proteome > component RPL37 (4); Protein biosynthesis > ribosome biogenesis > large ribosomal subunit (LSU) > LSU proteome > component RPL6 (5); Protein biosynthesis > ribosome biogenesis > large ribosomal subunit (LSU) > LSU proteome > component RPL37a (8); Protein biosynthesis > ribosome biogenesis > large ribosomal subunit (LSU) > LSU proteome > component RPL38 (4); Protein biosynthesis > ribosome biogenesis > large ribosomal subunit (LSU) > LSU proteome > component RPL39 (5); Protein biosynthesis > ribosome biogenesis > large ribosomal subunit (LSU) > LSU proteome > component RPL40 (42); Protein biosynthesis > ribosome biogenesis > large ribosomal subunit (LSU) > LSU proteome > component RPP0 (6); Protein biosynthesis > ribosome biogenesis > large ribosomal subunit (LSU) > LSU proteome > component RPP1 (3); Protein biosynthesis > ribosome biogenesis > large ribosomal subunit (LSU) > LSU proteome > component RPP2 (8); Protein biosynthesis > ribosome biogenesis > large ribosomal subunit (LSU) > LSU proteome > component RPP3 (3); Protein biosynthesis > ribosome biogenesis > large ribosomal subunit (LSU) > LSU proteome > component RPL7 (9); Protein biosynthesis > ribosome biogenesis > large ribosomal subunit (LSU) > LSU proteome > component RPL7a (5); Protein biosynthesis > ribosome biogenesis > large ribosomal subunit (LSU) > LSU proteome > component RPL8 (9); Protein biosynthesis > ribosome biogenesis > large ribosomal subunit (LSU) > LSU proteome > component RPL9 (10); Protein biosynthesis > ribosome biogenesis > large ribosomal subunit (LSU) > LSU proteome > component RPL10 (8)
